One subsystem of EMBL GEMs Eisenibacter elegans DSM 3317, a genome-scale metabolic model of Eisenibacter elegans DSM 3317: 119 reactions and 108 genes.
The model file names no subsystems; reactions are grouped by the subsystem or pathway that their identifiers have in BiGG, VMH, KEGG or MetaCyc, so a group may be only a fragment of its pathway.

1. 4-amino-4-deoxychorismate synthase, EC 2.6.1.85
   Chorismate + L-Glutamine -> 4-amino-4-deoxychorismate + L-Glutamate  (cytosol)
   Genes: WP_027000340.1 and WP_081413822.1

2. 4-aminobenzoate synthase, EC 4.1.3.38
   4-amino-4-deoxychorismate -> 4-Aminobenzoate + H+ + Pyruvate  (cytosol)
   Genes: WP_081413825.1

3. Dihydropteroate synthase, EC 2.5.1.15
   4-Aminobenzoate + 6-hydroxymethyl-dihydropterin pyrophosphate -> Dihydropteroate + Diphosphate  (cytosol)
   Genes: WP_051296205.1

4. Dihydrofolate synthase, EC 6.3.2.17
   ATP + Dihydropteroate + L-Glutamate -> ADP + 7,8-Dihydrofolate + H+ + Phosphate  (cytosol)
   Genes: WP_026999563.1 or WP_051296205.1

5. Dihydrofolate reductase, EC 1.5.1.3
   7,8-Dihydrofolate + H+ + NADPH <-> NADP+ + 5,6,7,8-Tetrahydrofolate  (cytosol)
   Genes: WP_035726250.1

6. 1-deoxy-D-xylulose 5-phosphate synthase, EC 2.2.1.7
   Glyceraldehyde 3-phosphate + H+ + Pyruvate -> CO2 + 1-deoxy-D-xylulose 5-phosphate  (cytosol)
   Genes: WP_027000665.1

7. 1-deoxy-D-xylulose reductoisomerase, EC 1.1.1.267
   1-deoxy-D-xylulose 5-phosphate + H+ + NADPH -> 2-C-methyl-D-erythritol 4-phosphate + NADP+  (cytosol)
   Genes: WP_026998967.1

8. 2-C-methyl-D-erythritol 4-phosphate cytidylyltransferase, EC 2.7.7.60
   2-C-methyl-D-erythritol 4-phosphate + CTP + H+ -> 4-(cytidine 5'-diphospho)-2-C-methyl-D-erythritol + Diphosphate  (cytosol)
   Genes: WP_026998986.1

9. 4-(cytidine 5'-diphospho)-2-C-methyl-D-erythritol kinase, EC 2.7.1.148
   4-(cytidine 5'-diphospho)-2-C-methyl-D-erythritol + ATP -> 2-phospho-4-(cytidine 5'-diphospho)-2-C-methyl-D-erythritol + ADP + H+  (cytosol)
   Genes: WP_026998840.1

10. 2-C-methyl-D-erythritol 2,4-cyclodiphosphate synthase, EC 4.6.1.12
   2-phospho-4-(cytidine 5'-diphospho)-2-C-methyl-D-erythritol -> 2-C-methyl-D-erythritol 2,4-cyclodiphosphate + CMP  (cytosol)
   Genes: WP_026998314.1

11. Pyridoxine 5'-phosphate synthase
   1-deoxy-D-xylulose 5-phosphate + NAD+ + O-Phospho-4-hydroxy-L-threonine -> CO2 + H+ + 2 H2O + NADH + Pyridoxine 5'-phosphate + Phosphate  (cytosol)
   Genes: WP_035727981.1 or (WP_026998903.1 and WP_035727981.1)

12. Pyridoxine 5'-phosphate oxidase, EC 1.4.3.5
   O2 + Pyridoxine 5'-phosphate -> Hydrogen peroxide + Pyridoxal 5'-phosphate  (cytosol)
   Genes: WP_026999466.1

13. D-alanine transaminase
   D-Alanine + Pyridoxal 5'-phosphate -> Pyridoxamine 5'-phosphate + Pyruvate  (cytosol)
   Genes: WP_026998528.1

14. Hypothetical enyme, EC 3.1.3.74
   H2O + Pyridoxamine 5'-phosphate -> Phosphate + Pyridoxamine  (cytosol)

15. Pyridoxamine 5'-phosphate oxidase, EC 1.4.3.5
   H2O + O2 + Pyridoxamine 5'-phosphate -> Hydrogen peroxide + Ammonium + Pyridoxal 5'-phosphate  (cytosol)
   Genes: WP_026999466.1

16. Alanine transaminase
   L-Alanine + Pyridoxal 5'-phosphate -> Pyridoxamine 5'-phosphate + Pyruvate  (cytosol)
   Genes: WP_026998528.1

17. Thiazole phosphate synthesis
   ATP + L-Cysteine + 1-deoxy-D-xylulose 5-phosphate + L-Tyrosine -> 4-Methyl-5-(2-phosphoethyl)-thiazole + L-Alanine + AMP + CO2 + H+ + H2O + Diphosphate + 4-Hydroxy-benzyl alcohol  (cytosol)
   Genes: WP_026999075.1

18. Thiamine-phosphate diphosphorylase, EC 2.5.1.3
   2-Methyl-4-amino-5-hydroxymethylpyrimidine diphosphate + 4-Methyl-5-(2-phosphoethyl)-thiazole + H+ -> Diphosphate + Thiamin monophosphate  (cytosol)
   Genes: WP_026998693.1 or WP_027000452.1 or WP_051295877.1 or WP_051296271.1

19. Thiamine-phosphate kinase, EC 2.7.4.16
   ATP + Thiamin monophosphate -> ADP + Thiamine diphosphate  (cytosol)
   Genes: WP_027000071.1

20. Acidphosphatase, EC 3.1.3.2
   2 H2O + Thiamine diphosphate -> H+ + 2 Phosphate + Thiamin  (cytosol)

21. Thiazole phosphate synthesis
   ATP + Dehydroglycine + 1-deoxy-D-xylulose 5-phosphate + H+ + IscS with bound sulfur + NADPH -> 4-Methyl-5-(2-phosphoethyl)-thiazole + AMP + CO2 + 2 H2O + IscS sulfur acceptor protein + NADP+ + Diphosphate  (cytosol)

22. ISC Cysteine desulfuration
   L-Cysteine + IscS sulfur acceptor protein -> L-Alanine + IscS with bound sulfur  (cytosol)
   Genes: WP_026999497.1

23. Glutamyl-tRNA synthetase, EC 6.1.1.24
   ATP + L-Glutamate + TRNA (Glu) -> AMP + L-Glutamyl-tRNA(Glu) + Diphosphate  (cytosol)
   Genes: WP_026999480.1 or WP_081413731.1

24. Glutamyl-tRNA reductase, EC 1.2.1.70
   L-Glutamyl-tRNA(Glu) + H+ + NADPH -> L-Glutamate 1-semialdehyde + NADP+ + TRNA (Glu)  (cytosol)
   Genes: WP_026999095.1

25. Glutamate-1-semialdehyde aminotransferase, EC 5.4.3.8
   L-Glutamate 1-semialdehyde <-> 5-Amino-4-oxopentanoate  (cytosol)
   Genes: WP_026998974.1

26. Porphobilinogen synthase, EC 4.2.1.24
   2 5-Amino-4-oxopentanoate -> H+ + 2 H2O + Porphobilinogen  (cytosol)
   Genes: WP_035727247.1

27. Hydroxymethylbilane synthase, EC 4.3.1.8
   H2O + 4 Porphobilinogen -> Hydroxymethylbilane + 4 Ammonium  (cytosol)
   Genes: WP_026999754.1

28. Uroporphyrinogen-III synthase, EC 4.2.1.75
   Hydroxymethylbilane -> H2O + Uroporphyrinogen III  (cytosol)
   Genes: WP_026998335.1 or WP_051296310.1

29. Uroporphyrinogen methyltransferase, EC 2.1.1.107
   2 S-Adenosyl-L-methionine + Uroporphyrinogen III -> 2 S-Adenosyl-L-homocysteine + Dihydrosirohydrochlorin + H+  (cytosol)
   Genes: WP_026998335.1 or WP_027000741.1 or WP_051296310.1

30. Sirohydrochlorin dehydrogenase (NAD), EC 1.3.1.76
   Dihydrosirohydrochlorin + NAD+ -> H+ + NADH + Sirohydrochlorin  (cytosol)
   Genes: WP_027000741.1 or WP_051296310.1

31. Sirohydrochlorin ferrochelatase, EC 4.99.1.4
   Fe2+ + Sirohydrochlorin -> 3 H+ + Siroheme  (cytosol)
   Genes: WP_027000741.1 or WP_051296310.1

32. Uroporphyrinogen decarboxylase (uroporphyrinogen III), EC 4.1.1.37
   4 H+ + Uroporphyrinogen III -> 4 CO2 + Coproporphyrinogen III  (cytosol)
   Genes: WP_026998941.1

33. Coproporphyrinogen oxidase (O2 required), EC 1.3.3.3
   Coproporphyrinogen III + 2 H+ + O2 -> 2 CO2 + 2 H2O + Protoporphyrinogen IX  (cytosol)
   Genes: WP_026998886.1 or WP_035726142.1

34. Protoporphyrinogen oxidase (aerobic), EC 1.3.3.4
   1.5 O2 + Protoporphyrinogen IX -> 3 H2O + Protoporphyrin  (cytosol)
   Genes: WP_051296282.1

35. Ferrochelatase, EC 4.99.1.1
   Fe2+ + Protoporphyrin -> 2 H+ + Protoheme  (cytosol)
   Genes: WP_026998652.1

36. Heme O synthase, EC 2.5.1.-
   Farnesyl diphosphate + H2O + Protoheme -> Heme O + Diphosphate  (cytosol)
   Genes: WP_035726217.1

37. Oxygen Independent coproporphyrinogen-III oxidase, EC 1.3.99.22
   2 S-Adenosyl-L-methionine + Coproporphyrinogen III -> 2 CO2 + 2 5'-Deoxyadenosine + 2 L-Methionine + Protoporphyrinogen IX  (cytosol)
   Genes: WP_035727109.1

38. 5'-deoxyadenosine nuclosidase
   5'-Deoxyadenosine + H2O -> 5'-deoxyribose + Adenine  (cytosol)

39. O-Phospho-4-hydroxy-L-threonine:2-oxoglutarate aminotransferase, EC 2.6.1.52
   L-Glutamate + 2-Oxo-3-hydroxy-4-phosphobutanoate <-> 2-Oxoglutarate + O-Phospho-4-hydroxy-L-threonine  (cytosol)
   Genes: WP_026998492.1

40. 4-Hydroxy-L-threonine synthase, EC 4.2.3.1
   H2O + O-Phospho-4-hydroxy-L-threonine -> 4-Hydroxy-L-threonine + Phosphate  (cytosol)
   Genes: WP_035727983.1 or WP_051295819.1

41. 4-Hydroxy-L-threonine kinase, EC 2.7.1
   4-Hydroxy-L-threonine + ATP -> ADP + H+ + O-Phospho-4-hydroxy-L-threonine  (cytosol)

42. 4-amino-2-methyl-5-phosphomethylpyrimidine synthetase
   5-amino-1-(5-phospho-D-ribosyl)imidazole + H2O -> 4-Amino-2-methyl-5-phosphomethylpyrimidine + 2 Formate + 4 H+  (cytosol)
   Genes: WP_035727671.1

43. Phosphomethylpyrimidine kinase, EC 2.7.4.7
   4-Amino-2-methyl-5-phosphomethylpyrimidine + ATP -> 2-Methyl-4-amino-5-hydroxymethylpyrimidine diphosphate + ADP  (cytosol)
   Genes: WP_051295877.1

44. 4-amino-2-methyl-5-phosphomethylpyrimidine synthetase
   5-amino-1-(5-phospho-D-ribosyl)imidazole + H2O + NAD+ -> 4-Amino-2-methyl-5-phosphomethylpyrimidine + 2 Formate + 3 H+ + NADH  (cytosol)
   Genes: WP_035727671.1

45. Aspartate 1-decarboxylase, EC 4.1.1.15
   L-Aspartate + H+ -> Beta-Alanine + CO2  (cytosol)
   Genes: WP_026998988.1 or WP_027001048.1

46. Pantothenate synthase, EC 6.3.2.1
   Beta-Alanine + ATP + (R)-Pantoate -> AMP + H+ + (R)-Pantothenate + Diphosphate  (cytosol)
   Genes: WP_027000853.1

47. Pantothenate kinase, EC 2.7.1.33
   ATP + (R)-Pantothenate -> D-4'-Phosphopantothenate + ADP + H+  (cytosol)
   Genes: WP_026999620.1 or WP_026999993.1 or WP_027000926.1

48. Biotin synthase (ala-L producing)
   L-Cysteine + Dethiobiotin -> L-Alanine + Biotin + 2 H+  (cytosol)
   Genes: WP_035726594.1

49. Biotin synthase, EC 2.8.1.6
   Dethiobiotin + 2 Sulfur <-> Biotin + Hydrogen sulfide  (cytosol)

50. Biotin synthase, EC 2.8.1.6
   S-Adenosyl-L-methionine + Dethiobiotin + Sulfur -> Biotin + 5'-Deoxyadenosine + H+ + L-Methionine  (cytosol)
   Genes: WP_035726594.1

51. 3,4-Dihydroxy-2-butanone-4-phosphate synthase, EC 4.1.99.12
   D-Ribulose 5-phosphate -> 3,4-dihydroxy-2-butanone 4-phosphate + Formate + H+  (cytosol)
   Genes: WP_027000887.1

52. Riboflavin synthase, EC 2.5.1.78
   4-(1-D-Ribitylamino)-5-aminouracil + 3,4-dihydroxy-2-butanone 4-phosphate -> 6,7-Dimethyl-8-(1-D-ribityl)lumazine + 2 H2O + Phosphate  (cytosol)
   Genes: WP_026999367.1 or WP_027000253.1 or (WP_026999367.1 and WP_027000253.1)

53. Riboflavin synthase, EC 2.5.1.9
   2 6,7-Dimethyl-8-(1-D-ribityl)lumazine -> 4-(1-D-Ribitylamino)-5-aminouracil + Riboflavin  (cytosol)
   Genes: WP_026999367.1 or WP_027000253.1 or (WP_026999367.1 and WP_027000253.1)

54. Riboflavin kinase, EC 2.7.1.26
   ATP + Riboflavin -> ADP + FMN + H+  (cytosol)
   Genes: WP_027000112.1

55. FMN adenylyltransferase, EC 2.7.7.2
   ATP + FMN + H+ -> FAD + Diphosphate  (cytosol)
   Genes: WP_027000112.1

56. FMN reductase, EC 1.5.1.42
   FMN + H+ + NADH -> Reduced FMN + NAD+  (cytosol)
   Genes: WP_026998372.1

57. FMN reductase, EC 1.5.1.39
   FMN + H+ + NADPH -> Reduced FMN + NADP+  (cytosol)
   Genes: WP_026998372.1

58. 1-hydroxy-2-methyl-2-(E)-butenyl 4-diphosphate reductase (dmpp), EC 1.17.1.2
   H+ + 1-hydroxy-2-methyl-2-(E)-butenyl 4-diphosphate + NADH -> Dimethylallyl diphosphate + H2O + NAD+  (cytosol)
   Genes: WP_026999093.1 or WP_026999801.1

59. Dimethylallyltranstransferase, EC 2.5.1.1
   Dimethylallyl diphosphate + Isopentenyl diphosphate -> Geranyl diphosphate + Diphosphate  (cytosol)
   Genes: WP_027000780.1 or WP_035728022.1

60. Geranyltranstransferase, EC 2.5.1.10
   Geranyl diphosphate + Isopentenyl diphosphate -> Farnesyl diphosphate + Diphosphate  (cytosol)
   Genes: WP_027000780.1 or WP_035728022.1

61. Octaprenyl pyrophosphate synthase, EC 2.5.1.90
   Farnesyl diphosphate + 5 Isopentenyl diphosphate -> All-trans-Octaprenyl diphosphate + 5 Diphosphate  (cytosol)
   Genes: WP_035728022.1

62. 1,4-dihydroxy-2-naphthoate octaprenyltransferase
   1,4-Dihydroxy-2-naphthoate + All-trans-Octaprenyl diphosphate -> 2-Demethylmenaquinone 8 + CO2 + H+ + Diphosphate  (cytosol)
   Genes: WP_026998592.1

63. S-adenosylmethione:2-demethylmenaquinone methyltransferase
   2-Demethylmenaquinone 8 + S-Adenosyl-L-methionine -> S-Adenosyl-L-homocysteine + H+ + Menaquinone 8  (cytosol)
   Genes: WP_026999384.1

64. 1,4-dihydroxy-2-naphthoate octaprenyltransferase, EC 2.5.1.74
   1,4-Dihydroxy-2-naphthoate + H+ + All-trans-Octaprenyl diphosphate -> 2-Demethylmenaquinol 8 + CO2 + Diphosphate  (cytosol)
   Genes: WP_026998592.1

65. S-adenosylmethione:2-demthylmenaquinole methyltransferase (menaquinone 8), EC 2.1.1.163
   2-Demethylmenaquinol 8 + S-Adenosyl-L-methionine -> S-Adenosyl-L-homocysteine + H+ + Menaquinol 8  (cytosol)
   Genes: WP_026999384.1 or WP_035727748.1 or WP_051296215.1

66. Undecaprenyl diphosphate synthase, EC 2.5.1, 2.5.1.31, 2.5.1.
   Farnesyl diphosphate + 8 Isopentenyl diphosphate -> 8 Diphosphate + Undecaprenyl diphosphate  (cytosol)
   Genes: WP_026999889.1

67. Erythrose 4-phosphate dehydrogenase, EC 1.2.1.72
   D-Erythrose 4-phosphate + H2O + NAD+ <-> 4-Phospho-D-erythronate + 2 H+ + NADH  (cytosol)
   Genes: WP_026999652.1

68. Erythronate 4-phosphate (4per) dehydrogenase, EC 1.1.1.290
   4-Phospho-D-erythronate + NAD+ <-> H+ + NADH + 2-Oxo-3-hydroxy-4-phosphobutanoate  (cytosol)
   Genes: WP_027000055.1

69. FAD reductase, EC 1.5.1.45
   FAD + H+ + NADH -> FADH2 + NAD+  (cytosol)
   Genes: WP_035726283.1

70. GDP diphosphokinase, EC 2.7.6.5
   ATP + GDP -> AMP + H+ + Guanosine 3',5'-bis(diphosphate)  (cytosol)
   Genes: WP_051295793.1

71. Guanosine-3',5'-bis(diphosphate) 3'-diphosphatase, EC 3.1.7.2
   H2O + Guanosine 3',5'-bis(diphosphate) -> GDP + Diphosphate  (cytosol)
   Genes: WP_026999726.1

72. Glutathione oxidoreductase, EC 1.8.1.7
   Oxidized glutathione + H+ + NADPH <-> 2 Reduced glutathione + NADP+  (cytosol)

73. Glutathione hydralase (periplasmic), EC 3.4.19, 3.4.19.13
   Reduced glutathione + H2O -> Cys-Gly + L-Glutamate  (periplasm)
   Genes: WP_051296319.1

74. GTP cyclohydrolase I, EC 3.5.4.16
   GTP + H2O -> 2-Amino-4-hydroxy-6-(erythro-1,2,3-trihydroxypropyl)dihydropteridine triphosphate + Formate + H+  (cytosol)
   Genes: WP_027001069.1

75. Dihydroneopterin triphosphate pyrophosphatase, EC 3.6.1.67
   2-Amino-4-hydroxy-6-(erythro-1,2,3-trihydroxypropyl)dihydropteridine triphosphate + H2O -> Dihydroneopterin monophosphate + H+ + Diphosphate  (cytosol)
   Genes: WP_026999955.1 or WP_035726365.1 or WP_051296357.1

76. Dihydroneopterin monophosphate dephosphorylase, EC 3.6.1.-
   Dihydroneopterin monophosphate + H2O -> Dihydroneopterin + Phosphate  (cytosol)
   Genes: WP_026999502.1 or WP_026999955.1 or WP_051296357.1

77. Dihydroneopterin aldolase reversible, EC 4.1.2.25
   Dihydroneopterin <-> 6-hydroxymethyl dihydropterin + Glycolaldehyde  (cytosol)
   Genes: WP_026999074.1 or WP_026999158.1

78. 6-hydroxymethyl-dihydropterin pyrophosphokinase, EC 2.7.6.3
   6-hydroxymethyl dihydropterin + ATP -> 6-hydroxymethyl-dihydropterin pyrophosphate + AMP + H+  (cytosol)
   Genes: WP_026999170.1

79. GTP cyclohydrolase II (25drapp), EC 3.5.4.25
   GTP + 3 H2O -> 2,5-Diamino-6-(ribosylamino)-4-(3H)-pyrimidinone 5'-phosphate + Formate + 2 H+ + Diphosphate  (cytosol)
   Genes: WP_027000887.1

80. Diaminohydroxyphosphoribosylaminopryrimidine deaminase (25drapp), EC 3.5.4.26
   2,5-Diamino-6-(ribosylamino)-4-(3H)-pyrimidinone 5'-phosphate + H+ + H2O -> 5-Amino-6-(5'-phosphoribosylamino)uracil + Ammonium  (cytosol)
   Genes: WP_027000826.1

81. 5-amino-6-(5-phosphoribosylamino)uracil reductase, EC 1.1.1.193
   5-Amino-6-(5'-phosphoribosylamino)uracil + H+ + NADPH -> 5-Amino-6-(5'-phosphoribitylamino)uracil + NADP+  (cytosol)
   Genes: WP_027000826.1 or (WP_026999367.1 and WP_027000253.1)

82. Pyrimidine phosphatase, EC 3.1.3.-
   5-Amino-6-(5'-phosphoribitylamino)uracil + H2O -> 4-(1-D-Ribitylamino)-5-aminouracil + Phosphate  (cytosol)
   Genes: WP_026999367.1 and WP_027000253.1

83. GTP diphosphokinase, EC 2.7.6.5
   ATP + GTP -> AMP + Guanosine 3'-diphosphate 5'-triphosphate + H+  (cytosol)
   Genes: WP_051295793.1

84. Guanosine 3'-diphosphate 5'-triphosphate 3'-diphosphatase, EC 3.1.7.2
   Guanosine 3'-diphosphate 5'-triphosphate + H2O -> GTP + Diphosphate  (cytosol)
   Genes: WP_026999726.1

85. Hydroxyethylthiazole kinase, EC 2.7.1.50
   4-Methyl-5-(2-hydroxyethyl)-thiazole + ATP -> 4-Methyl-5-(2-phosphoethyl)-thiazole + ADP + H+  (cytosol)
   Genes: WP_035726283.1

86. Hydroxymethylpyrimidine kinase (ATP), EC 2.7.1.49
   4-Amino-5-hydroxymethyl-2-methylpyrimidine + ATP -> 4-Amino-2-methyl-5-phosphomethylpyrimidine + ADP + H+  (cytosol)
   Genes: WP_051295877.1

87. Isochorismate synthase, EC 5.4.4.2
   Chorismate <-> Isochorismate  (cytosol)
   Genes: WP_026998723.1

88. 1-hydroxy-2-methyl-2-(E)-butenyl 4-diphosphate reductase (ipdp), EC 1.17.1.2
   H+ + 1-hydroxy-2-methyl-2-(E)-butenyl 4-diphosphate + NADH -> H2O + Isopentenyl diphosphate + NAD+  (cytosol)
   Genes: WP_026999093.1 or WP_026999801.1

89. Lipoyl(octanoyl) transferase
   H+ + Octanoyl-ACP (n-C8:0ACP) -> Acyl carrier protein + Octanoate (protein bound)  (cytosol)
   Genes: WP_051296380.1

90. Lipoate synthase
   [4Fe-4S] iron-sulfur cluster + 2 S-Adenosyl-L-methionine + H+ + NAD+ + Octanoate (protein bound) -> [2Fe-2S] iron-sulfur cluster + 2 5'-Deoxyadenosine + 2 Fe2+ + Lipoate (protein bound) + 2 L-Methionine + NADH  (cytosol)
   Genes: WP_026999064.1

91. Biotin synthase
   [2Fe-2S] iron-sulfur cluster + S-Adenosyl-L-methionine + Dethiobiotin -> [2Fe-1S] desulfurated iron-sulfur cluster + Biotin + 5'-Deoxyadenosine + H+ + L-Methionine  (cytosol)
   Genes: WP_035726594.1

92. SUF [2Fe-2S] regeneration
   [2Fe-1S] desulfurated iron-sulfur cluster + ATP + H2O + SufBCD scaffold complex + SufSE with bound sulfur -> ADP + 5 H+ + Phosphate + SufBCD with bound [2Fe-2S] cluster + SufSE sulfur acceptor complex  (cytosol)
   Genes: WP_026998315.1 and WP_026998851.1 and WP_026999970.1 and WP_026999972.1 and WP_027000788.1

93. SUF [2Fe-2S] Synthesis II
   ATP + FADH2 + 2 Fe2+ + H2O + SufBCD with bound [2Fe-2S] cluster + 2 SufSE with bound sulfur -> ADP + FAD + 7 H+ + Phosphate + SufBCD with two bound [2Fe-2S] clusters + 2 SufSE sulfur acceptor complex  (cytosol)

94. SUF [4Fe-4S] Reduction
   FADH2 + 2 H+ + SufBCD with two bound [2Fe-2S] clusters -> FAD + SufBCD with bound [4Fe-4S] cluster  (cytosol)
   Genes: WP_026998851.1 and WP_026999970.1 and WP_026999972.1

95. SUF [4Fe-4S] Transfer
   4 H+ + SufBCD with bound [4Fe-4S] cluster -> [4Fe-4S] iron-sulfur cluster + SufBCD scaffold complex  (cytosol)

96. Iron-sulfur cluster damage (peroxide, spontaneous)
   2 [4Fe-4S] iron-sulfur cluster + 2 H+ + Hydrogen peroxide -> 2 [3Fe-4S] damaged iron-sulfur cluster + 2 Fe3+ + 2 H2O  (cytosol)
   Genes: none (spontaneous)

97. Iron-sulfur cluster repair
   [3Fe-4S] damaged iron-sulfur cluster + Fe2+ -> [4Fe-4S] iron-sulfur cluster  (cytosol)
   Genes: WP_027000558.1

98. SUF Cysteine desulfuration
   L-Cysteine + SufSE sulfur acceptor complex -> L-Alanine + SufSE with bound sulfur  (cytosol)
   Genes: WP_026998315.1 and WP_027000788.1

99. 3-methyl-2-oxobutanoate hydroxymethyltransferase, EC 2.1.2.11
   3-Methyl-2-oxobutanoate + H2O + 5,10-Methylenetetrahydrofolate -> 2-Dehydropantoate + 5,6,7,8-Tetrahydrofolate  (cytosol)
   Genes: WP_026998849.1

100. 2-dehydropantoate 2-reductase, EC 1.1.1.169
   2-Dehydropantoate + H+ + NADPH -> NADP+ + (R)-Pantoate  (cytosol)
   Genes: WP_051296116.1

101. NAD diphosphatase, EC 3.6.1.9
   H2O + NAD+ -> AMP + 2 H+ + NMN  (cytosol)
   Genes: WP_026999649.1 or WP_027000114.1

102. Nicotinamide-nucleotide adenylyltransferase, EC 2.7.7.18
   ATP + H+ + NMN -> NAD+ + Diphosphate  (cytosol)
   Genes: WP_026998611.1 or WP_081413676.1

103. NAD kinase, EC 2.7.1.23
   ATP + NAD+ -> ADP + H+ + NADP+  (cytosol)
   Genes: WP_027000775.1

104. NAD synthase (nh3), EC 6.3.1.5
   ATP + Deamino-NAD+ + Ammonium -> AMP + H+ + NAD+ + Diphosphate  (cytosol)
   Genes: WP_027000235.1

105. Nmn hydrolysis, EC 3.1.3.5
   H2O + NMN -> Phosphate + N Ribosylnicotinamide C11H15N2O5  (extracellular space)
   Genes: WP_027001068.1

106. Nicotinamidase, EC 3.5.1.19
   H2O + Nicotinamide -> Nicotinate + Ammonium  (cytosol)
   Genes: WP_026999435.1

107. Nicotinic acid mononucleotide pyrophosphorylase, EC 6.3.4.21
   ATP + H2O + Nicotinate + 5-Phospho-alpha-D-ribose 1-diphosphate -> ADP + Nicotinate D-ribonucleotide + Phosphate + Diphosphate  (cytosol)
   Genes: WP_026999372.1

108. Octanoate non-lipoylated apo domain ligase
   ATP + H+ + Octanoate (n-C8:0) -> AMP + Octanoate (protein bound) + Diphosphate  (cytosol)
   Genes: WP_026998661.1

109. Phosphopantothenoylcysteine decarboxylase, EC 4.1.1.36
   N-((R)-4-Phosphopantothenoyl)-L-cysteine + H+ -> CO2 + Pantetheine 4'-phosphate  (cytosol)
   Genes: WP_035727986.1

110. Pantetheine-phosphate adenylyltransferase, EC 2.7.7.3
   ATP + H+ + Pantetheine 4'-phosphate -> Dephospho-CoA + Diphosphate  (cytosol)
   Genes: WP_027001030.1

111. Dephospho-CoA kinase, EC 2.7.1.24
   ATP + Dephospho-CoA -> ADP + CoA + H+  (cytosol)
   Genes: WP_027000473.1

112. Pyridoxal kinase, EC 2.7.1.35
   ATP + Pyridoxal -> ADP + H+ + Pyridoxal 5'-phosphate  (cytosol)

113. Ribosylnicotinamide kinase, EC 2.7.1.22
   ATP + N Ribosylnicotinamide C11H15N2O5 -> ADP + H+ + NMN  (cytosol)
   Genes: WP_026998472.1 or WP_081413676.1

114. O-succinylbenzoate-CoA synthase, EC 4.2.1.113
   2-Succinyl-6-hydroxy-2,4-cyclohexadiene-1-carboxylate -> H2O + O-Succinylbenzoate  (cytosol)
   Genes: WP_035727152.1

115. O-succinylbenzoate-CoA ligase, EC 6.2.1.26
   ATP + CoA + O-Succinylbenzoate -> AMP + Diphosphate + O-Succinylbenzoyl-CoA  (cytosol)
   Genes: WP_051295942.1

116. 1,4-dihydroxy-2-napthoyl-CoA synthase
   H+ + O-Succinylbenzoyl-CoA -> 1,4-dihydroxy-2-napthoyl-CoA + H2O  (cytosol)
   Genes: WP_027001032.1

117. 1,4-dihydroxy-2-napthoyl-CoA thioesterase
   1,4-dihydroxy-2-napthoyl-CoA + H2O -> CoA + 1,4-Dihydroxy-2-naphthoate + H+  (cytosol)
   Genes: WP_026998555.1

118. Naphthoate synthase, EC 4.1.3.36
   O-Succinylbenzoyl-CoA -> CoA + 1,4-Dihydroxy-2-naphthoate  (cytosol)
   Genes: WP_027001032.1

119. Tyrosine lyase, EC 4.1.99.19
   S-Adenosyl-L-methionine + NADPH + L-Tyrosine -> P-Cresol + 5'-Deoxyadenosine + Dehydroglycine + H+ + L-Methionine + NADP+  (cytosol)
   Genes: WP_027000453.1

Genes: WP_035727983.1, WP_051295819.1, WP_081413825.1, WP_027000340.1, WP_081413822.1, WP_026998528.1, WP_026999384.1, WP_035727748.1, WP_051296215.1, WP_035727671.1, WP_027000826.1, WP_026999367.1, WP_027000253.1, WP_026998988.1, WP_027001048.1, WP_035726594.1, WP_026998840.1, WP_026998886.1, WP_035726142.1, WP_035727109.1, WP_027000887.1, WP_035726250.1, WP_026999563.1, WP_051296205.1, WP_026998592.1, WP_027001032.1, WP_026998555.1, WP_026999074.1, WP_026999158.1, WP_027000780.1, WP_035728022.1, WP_026999093.1, WP_026999801.1, WP_026999502.1, WP_026999955.1, WP_051296357.1, WP_035726365.1, WP_027000473.1, WP_051296116.1, WP_026998967.1, WP_027000665.1, WP_026999652.1, WP_035726283.1, WP_026998652.1, WP_027000558.1, WP_027000112.1, WP_026998372.1, WP_026998974.1, WP_051295793.1, WP_026999726.1, WP_026999095.1, WP_026999480.1, WP_081413731.1, WP_051296319.1, WP_027001069.1, WP_035726217.1, WP_026999754.1, WP_051295877.1, WP_026999170.1, WP_026998723.1, WP_026999497.1, WP_051296380.1, WP_026999064.1, WP_026998314.1, WP_026998986.1, WP_026998849.1, WP_026999649.1, WP_027000114.1, WP_027000775.1, WP_027000235.1, WP_026999372.1, WP_026998611.1, WP_081413676.1, WP_027001068.1, WP_026999435.1, WP_026998661.1, WP_026998492.1, WP_027000853.1, WP_026999466.1, WP_035727981.1, WP_026998903.1, WP_027000055.1, WP_026999620.1, WP_026999993.1, WP_027000926.1, WP_035727247.1, WP_035727986.1, WP_051296282.1, WP_027001030.1, WP_026998472.1, WP_026998315.1, WP_026998851.1, WP_026999970.1, WP_026999972.1, WP_027000788.1, WP_027000741.1, WP_051296310.1, WP_051295942.1, WP_035727152.1, WP_026999075.1, WP_027000071.1, WP_026998693.1, WP_027000452.1, WP_051296271.1, WP_027000453.1, WP_026999889.1, WP_026998335.1, WP_026998941.1

Subsystem: Cofactor and Prosthetic Group Biosynthesis